# DNA damage response > base excision repair (BER) > DNA phosphatase (ZDP)

Organism: Arabidopsis thaliana
Source: MapMan bin assignment (MapMan store resource 532)

Genes assigned to this bin (1):
- AT3G14890 (phosphoesterase)

Identifier: 14.5.6
Parent bin: DNA damage response > base excision repair (BER)
